superpathway of L-aspartate and L-asparagine biosynthesis

Organism: Pseudomonas fluorescens SBW25
Source: PFLU216595Cyc 22.5 (computationally predicted pathway/genome database)

Reactions in order:
[L-aspartate biosynthesis]
1. L-glutamate + oxaloacetate <=> L-aspartate + 2-oxoglutarate (EC 2.6.1.1; ASPAMINOTRANS-RXN)
   enzyme: aspartate aminotransferase family protein, encoded by PFLU_RS28780, PFLU_RS03325, PFLU_RS07995, PFLU_RS00915, PFLU_RS25170, PFLU_RS05590, PFLU_RS23315, PFLU_RS14955, PFLU_RS15105
   enzyme: pyridoxal phosphate-dependent aminotransferase, encoded by PFLU_RS15480, PFLU_RS21080
   enzyme: aspartate aminotransferase, encoded by PFLU_RS19680, PFLU_RS20660, PFLU_RS10980
[L-asparagine biosynthesis II]
2. L-aspartate + ammonium + ATP => H+ + L-asparagine + diphosphate + AMP (EC 6.3.1.1; ASNSYNA-RXN)
   enzyme: asparagine synthetase B, encoded by asnB (PFLU_RS12015)
3. L-asparagine + H2O => L-aspartate + ammonium (EC 3.5.1.38, 3.5.1.1; ASPARAGHYD-RXN)
   enzyme: L-asparaginase 1, encoded by PFLU_RS29825
   enzyme: L-asparaginase, encoded by PFLU_RS20385
[L-glutamate degradation II]
4. L-aspartate => ammonium + fumarate (EC 4.3.1.1; ASPARTASE-RXN)
   enzyme: aspartate ammonia-lyase, encoded by aspA (PFLU_RS29815)
   follows step 1

Genes (18): PFLU_RS28780, PFLU_RS03325, PFLU_RS07995, PFLU_RS15480, PFLU_RS00915, PFLU_RS19680, PFLU_RS25170, PFLU_RS05590, PFLU_RS20660, PFLU_RS23315, PFLU_RS21080, PFLU_RS14955, PFLU_RS10980, PFLU_RS15105, asnB, PFLU_RS29825, PFLU_RS20385, aspA

Identifier: ASPASN-PWY
Synonyms: Interconversion of L-aspartate and L-asparagine
Pathway class: Amino Acid Biosynthesis; Metabolic Clusters
Sub-pathways: L-asparagine biosynthesis II; L-aspartate biosynthesis; L-glutamate degradation II
Evidence: computational
